Organism: Vanilla planifolia
Source: MapMan bin assignment (PLAZA 5.0)

Genes assigned to this bin (1):
- HPP92_025278

MapMan bin: Cell cycle organisation > DNA replication > elongation > DNA polymerase epsilon complex > catalytic component POL2/POLE1
Identifier: 13.2.3.3.1
Parent bin: Cell cycle organisation > DNA replication > elongation > DNA polymerase epsilon complex
